Pentose and glucuronate interconversions in Marinobacter mangrovi
Subsystem of 2803918.3 (emmamglass/ProbioticsAndWomensHealth), a genome-scale metabolic model of Marinobacter mangrovi. It holds 11 reactions and 14 genes.
The model file names no subsystems; reactions are grouped by the subsystem or pathway that their identifiers have in BiGG, VMH, KEGG or MetaCyc, so a group may be only a fragment of its pathway.
Identifiers like mpc:Mar181_1927 are KEGG genes, often of other species, which seem to stand in for this genome's matching genes.

- beta-D-Xylose + NAD ⇌ D-Xylonolactone + NADH + H+ in the cytosol. D-xylose:NAD+ 1-oxidoreductase (EC 1.1.1.121), encoded by mpc:Mar181_1927.
- NADP + beta-D-Xylose ⇌ NADPH + H+ + D-Xylonolactone in the cytosol. D-xylose:NADP+ 1-oxidoreductase (EC 1.1.1.179), encoded by ppy:PPE_00921.
- D-Mannonate → 2-keto-3-deoxygluconate + H2O in the cytosol. D-mannonate hydro-lyase (EC 4.2.1.8), encoded by sgl:SG1838.
- NAD + 2-keto-3-deoxygluconate ⇌ 2,5-Diketo-3-deoxy-D-gluconate + NADH + H+ in the cytosol. 2-Dehydro-3-deoxy-D-gluconate:NAD+ 5-oxidoreductase (EC 1.1.1.125, 1.1.1.127), encoded by blin:BLSMQ_0554.
- Xylitol + NAD ⇌ NADH + H+ + D-Lyxulose in the cytosol. 2,3-cis-polyol(DPN) dehydrogenase (C3-5) (EC 1.1.1.9), encoded by ypa:YPA_1997.
- D-Lyxulose + ATP ⇌ ADP + H+ + D-Xylulose5-phosphate in the cytosol. Xylulokinase (EC 2.7.1.17), encoded by csa:Csal_0644.
- D-Lyxitol + NAD ⇌ NADH + H+ + D-Lyxulose in the cytosol. D-arabinitol:NAD 4-oxidoreductase (EC 1.1.1.11), encoded by psts:E05_23030.
- D-Altronate + NAD ⇌ D-Tagaturonate + NADH + H+ in the cytosol. D-Altronate:NAD+ 3-oxidoreductase (EC 1.1.1.58), encoded by sbu:SpiBuddy_3010.
- 2-Dehydro-3-deoxy-D-xylonate → H2O + 2,5-Dioxopentanoate in the cytosol. 2-dehydro-3-deoxy-D-arabinonate hydro-lyase (2,5-dioxopentanoate-forming) (EC 4.2.1.141), encoded by hpel:HZS54_25415.
- 2,5-Dioxopentanoate + H2O + NADP ⇌ NADPH + 2-Oxoglutarate + 2 H+ in the cytosol. 2,5-dioxopentanoate:NADP+ 5-oxidoreductase (EC 1.2.1.26, 1.2.1.3), encoded by bxe:Bxe_A0172 or mad:HP15_3945 or saln:SALB1_0477 or sld:T261_0279.
- UTP + Glucose-1-phosphate ⇌ PPi + UDP-glucose in the cytosol. GALU (EC 2.7.7.9), encoded by msr:AU15_15510.

Genes: mpc:Mar181_1927, ppy:PPE_00921, bxe:Bxe_A0172, mad:HP15_3945, saln:SALB1_0477, sld:T261_0279, csa:Csal_0644, sgl:SG1838, ypa:YPA_1997, sbu:SpiBuddy_3010, hpel:HZS54_25415, blin:BLSMQ_0554, msr:AU15_15510, psts:E05_23030